L-asparagine biosynthesis in Zosterops lateralis melanops

Class: Amino-acid biosynthesis. Proteins placed by automatic annotation (unreviewed entries).

Sub-pathway: L-asparagine from L-aspartate (L-Gln route)
Step 1 of 1: asparagine synthase (glutamine-hydrolyzing) (EC 6.3.5.4). Genes: ENSZLMG00000013053.1 (A0A8D2PSZ2)
  L-aspartate + L-glutamine + ATP + H2O = L-asparagine + L-glutamate + AMP + diphosphate + H(+) [RHEA:12228]
